PD-1 signaling

Organism: Danio rerio
Source: Reactome R-DRE-389948

Inferred computationally, by protein orthology, from the curated human pathway; names of forms and residue numbers follow that pathway's proteins.

Evidence (PubMed): 18173375, 18759926

Part of: Costimulation by the CD28 family
Sub-pathways:
- Regulation of PD-L1(CD274) expression

Members (sub-pathways included) (78): A0A0N4SUD2, A8E7N8, E7FE07, R4GE15, adrm1, ccnd1, cdk4, cul3b, derl1, derl2, derl3, eed, erlec1, erlin1, ezh2, h2af1al, h2ax, h2ax1, h2az2a, h2az2b, hist1h2a10, hist1h2a3, hist1h2a4, hist1h2a6, hist2h2l, hist2h3ca1, os9, psma1, psma2a, psma2b, psma3, psma4, psma5, psma6a, psmb1, psmb13a, psmb2, psmb3, psmb5, psmb6, psmc1a, psmc2, psmc3, psmc4, psmc5, psmc6, psmd1, psmd11b, psmd12, psmd13, psmd14, psmd3, psmd6, psmd7, psmd8, rbbp4, rbbp7, rbx1, rnf185, rps27a, sel1l, si:ch1073-153i20.5, si:ch1073-159d7.11, si:ch1073-159d7.2, si:ch211-113a14.25, si:dkey-23a13.22, si:dkey-261m9.19, si:dkey-261m9.6, spop, suz12b, uba52, ubc, vcp, ywhag1, ywhag2, zgc:173585, zgc:173587, zgc:194989